Carbapenem biosynthesis - Roseobacter fucihabitans
KEGG pathway rfu00332
Organism: Roseobacter fucihabitans (Prokaryotes > Bacteria > Alphaproteobacteria > Roseobacter)
Projected from a reference pathway through KEGG orthologs, so not all of it need apply to this organism.
Class: Metabolism > Biosynthesis of other secondary metabolites

Reactions
- L-Glutamate => L-Glutamyl 5-phosphate. ATP + L-Glutamate <=> ADP + L-Glutamyl 5-phosphate (R00239, EC 2.7.2.11). Catalysed by glutamate 5-kinase: proB (ROLI_020360).
- L-Glutamyl 5-phosphate => L-Glutamate 5-semialdehyde. L-Glutamate 5-semialdehyde + Orthophosphate + NADP+ <=> L-Glutamyl 5-phosphate + NADPH + H+ (R03313, EC 1.2.1.41). Catalysed by glutamate-5-semialdehyde dehydrogenase: proA (ROLI_020370).
